XMP biosynthesis via de novo pathway in Lophium mytilinum

Class: Purine metabolism. Proteins placed by automatic annotation (unreviewed entries).

Sub-pathway: XMP from IMP
Step 1 of 1: IMP dehydrogenase (EC 1.1.1.205). Genes: BU16DRAFT_549338 (A0A6A6QX92)
  IMP + NAD(+) + H2O = XMP + NADH + H(+) [RHEA:11708]
